Enzyme classification > EC_3 hydrolases > EC_3.2 glycosylase
Oryza sativa ssp. japonica, MapMan bin assignment (PLAZA 5.0)

Identifier: 50.3.2
Parent bin: Enzyme classification > EC_3 hydrolases

Genes assigned to this bin (155):
Gns3, LOC107275763, LOC107276443, LOC107276777, LOC107278493, LOC112937638, LOC129457440, LOC4323970, LOC4324050, LOC4324619, LOC4324736, LOC4324916, LOC4325106, LOC4325830, LOC4325832, LOC4325834, LOC4325836, LOC4325938, LOC4326050, LOC4326054, LOC4326064, LOC4326518, LOC4326519, LOC4326520, LOC4326618,
LOC4326679, LOC4326721, LOC4326948, LOC4326983, LOC4327203, LOC4327963, LOC4328189, LOC4328197, LOC4328252, LOC4328645, LOC4328920, LOC4329553, LOC4330874, LOC4330924, LOC4331458, LOC4332041, LOC4332070, LOC4332132, LOC4332239, LOC4332844, LOC4332950, LOC4333617, LOC4333681, LOC4333841, LOC4333842,
LOC4333944, LOC4334113, LOC4334114, LOC4334116, LOC4334391, LOC4334514, LOC4334689, LOC4334765, LOC4335610, LOC4335780, LOC4336142, LOC4336145, LOC4336146, LOC4336389, LOC4336390, LOC4337313, LOC4338287, LOC4338556, LOC4338558, LOC4338560, LOC4338611, LOC4338683, LOC4338956, LOC4339201, LOC4339437,
LOC4339483, LOC4339484, LOC4339708, LOC4339762, LOC4339868, LOC4340010, LOC4340890, LOC4341204, LOC4341242, LOC4341243, LOC4341414, LOC4341481, LOC4341514, LOC4341515, LOC4341824, LOC4341833, LOC4341870, LOC4342501, LOC4342698, LOC4342805, LOC4342825, LOC4343041, LOC4343045, LOC4343482, LOC4343487,
LOC4343490, LOC4343492, LOC4344146, LOC4344219, LOC4344290, LOC4344456, LOC4344970, LOC4345052, LOC4345280, LOC4345285, LOC4345995, LOC4346092, LOC4346582, LOC4347165, LOC4347428, LOC4347441, LOC4347490, LOC4347546, LOC4347547, LOC4347611, LOC4347681, LOC4348080, LOC4348154, LOC4348315, LOC4348377,
LOC4348984, LOC4348988, LOC4349417, LOC4350206, LOC4350207, LOC4350476, LOC4350617, LOC4350771, LOC4351055, LOC4351214, LOC4352082, LOC4352486, LOC9267759, LOC9267841, LOC9268236, LOC9268304, LOC9268348, LOC9268403, LOC9268563, LOC9269328, LOC9269962, LOC9272697, Os03g0600600, Os04g0681950, Os06g0509600,
Os11bglu35, Os5bglu23, Os9bglu29, OsBgal15, OsPGL10
